Organism: Salinigranum rubrum. Proteins placed by automatic annotation (unreviewed entries).

Member: threonine-phosphate decarboxylase (EC 4.1.1.81). Genes: C2R22_02850 (A0A2I8VPP9)
  O-phospho-L-threonine + H(+) = (R)-1-aminopropan-2-yl phosphate + CO2 [RHEA:11492]
Other members. Genes: cobD (C2R22_02830, A0A2I8VFL3), cobQ (C2R22_02890, A0A2I8VFM1)

Pathway: adenosylcobalamin biosynthesis (cofactor biosynthesis) in Salinigranum rubrum.
